Polypeptide chain elongation in Luteimonas aestuarii

Class: Protein biosynthesis. Proteins placed by automatic annotation (unreviewed entries).

Other members. Genes: efp (E2F46_07130, A0A4R5TV46)
